Organism: Medicago truncatula
Source: MapMan bin assignment (PLAZA 5.0)

Genes assigned to this bin (1):
- Medtr3g009230

MapMan bin: Protein translocation > peroxisome > importomer translocation system > cargo-receptor system > component Pex5
Identifier: 23.4.1.1.1
Parent bin: Protein translocation > peroxisome > importomer translocation system > cargo-receptor system
